A KEGG organism pathway
Organism: Methylophilus sp. TWE2 (Prokaryotes > Bacteria > Betaproteobacteria > Methylophilus)
Projected from a reference pathway through KEGG orthologs, so not all of it need apply to this organism.

## Interactions and regulation (reference wiring, genes placed by orthology)
- ACJ67_13775 [ACSL] is linked to ACJ67_09070 [rpfC] via cis-11-Methyl-2-dodecenoic acid.
- ACJ67_09075 [rpfF] is linked to ACJ67_09070 [rpfC] via cis-11-Methyl-2-dodecenoic acid.

## Genes
- ACJ67_07055: RNA-binding protein Hfq [K03666]
- ACJ67_14205: anthranilate synthase component I [K01657; EC 4.1.3.27]
- ACJ67_14210: anthranilate synthase component II [K01658; EC 4.1.3.27]
- ACJ67_08230: phospho-2-dehydro-3-deoxyheptonate aldolase [K01626; EC 2.5.1.54]
- ACJ67_07865: flagellar transcriptional regulator FlhD [K02403]
- ACJ67_07860: transcriptional regulator [K02402]
- ACJ67_13080: Fis family transcriptional regulator [K07667]
- ACJ67_10290: amino acid ABC transporter substrate-binding protein [K01999]
- ACJ67_13755: ABC transporter permease [K01999]
- ACJ67_13765: ABC transporter permease [K01997]
- ACJ67_13760: ABC transporter permease [K01998]
- ACJ67_13770: ABC transporter [K01995]
- ACJ67_13750: branched-chain amino acid ABC transporter ATP-binding protein [K01996]
- ACJ67_09075: hypothetical protein [K13816]
- ACJ67_13775: long-chain fatty acid--CoA ligase [K01897; EC 6.2.1.3]
- ACJ67_09070: hypothetical protein [K10715; EC 2.7.13.3]
- ACJ67_09400: GTP cyclohydrolase [K01497; EC 3.5.4.25]
- ACJ67_13820: GTP cyclohydrolase [K01497; EC 3.5.4.25]
- ACJ67_10620: riboflavin biosynthesis protein RibD [K11752; EC 3.5.4.26, 1.1.1.193]
- ACJ67_01170: RND transporter [K18139]
- ACJ67_02885: RND transporter [K18139]
- ACJ67_10260: multidrug transporter [K18139]
- ACJ67_05295: peptide ABC transporter substrate-binding protein [K02035]
- ACJ67_07560: peptide-binding protein [K02035]
- ACJ67_05310: glutathione ABC transporter permease [K02033]
- ACJ67_07555: diguanylate cyclase [K02033]
- ACJ67_05315: ABC transporter permease [K02034]
- ACJ67_07550: peptide ABC transporter permease [K02034]
- ACJ67_14470: insertase [K03217]
- ACJ67_02540: preprotein translocase subunit SecE [K03073]
- ACJ67_05540: secretion protein [K03075]
- secY (ACJ67_02705): preprotein translocase subunit SecY [K03076]
- ACJ67_03345: preprotein translocase subunit YajC [K03210]
- secA (ACJ67_03220): preprotein translocase subunit SecA [K03070; EC 7.4.2.8]
- ACJ67_04535: cell division protein FtsY [K03110]
- ACJ67_03645: preprotein translocase subunit SecB [K03071]
- ACJ67_03385: signal recognition particle [K03106; EC 3.6.5.4]

Name of this pathway: Quorum sensing - Methylophilus sp. TWE2
KEGG pathway meu02024
Class: Cellular Processes > Cellular community - prokaryotes
